Organism: Zostera marina
Source: ZmarinaCyc enzyme list, placed on PMN pathways by enzyme name (computationally predicted pathway/genome database)

Reactions in order:
1. oxaloacetate + L-glutamate <=> L-aspartate + 2-oxoglutarate (EC 2.6.1.1)
   enzyme: aspartate transaminase, encoded by Zosma01g29780, Zosma05g25870, Zosma04g05050, Zosma06g03290, Zosma06g16080, Zosma01g23230, Zosma06g24590
2. L-aspartate + ATP => L-aspartyl-4-phosphate + ADP (EC 2.7.2.4)
   enzyme: aspartate kinase, encoded by Zosma03g24700, Zosma01g25630
3. L-aspartyl-4-phosphate + NADPH + H+ <=> L-aspartate 4-semialdehyde + phosphate + NADP+ (EC 1.2.1.11)
   enzyme: aspartate-semialdehyde dehydrogenase, encoded by Zosma02g13860, Zosma07g02820
4. L-aspartate 4-semialdehyde + NAD(P)H + H+ => L-homoserine + NAD(P)+ (EC 1.1.1.3)
   enzyme: homoserine dehydrogenase, encoded by Zosma03g24700, Zosma01g42590, Zosma07g03130
5. L-homoserine + ATP => H+ + O-phospho-L-homoserine + ADP (EC 2.7.1.39)
   enzyme: homoserine kinase, encoded by Zosma05g04900
6. O-phospho-L-homoserine + H2O => phosphate + L-threonine (EC 4.2.3.1)
   enzyme: threonine synthase, encoded by Zosma05g23860
7. L-threonine => (Z)-2-aminobutenoate + H2O
   enzyme: threonine deaminase, encoded by Zosma06g09740
8. (Z)-2-aminobutenoate => 2-iminobutanoate (spontaneous)
9. 2-iminobutanoate + H2O => 2-oxobutanoate + ammonium (EC 3.5.99.10; spontaneous)
   follows step 7
10. H+ + pyruvate + 2-oxobutanoate => (S)-2-aceto-2-hydroxybutanoate + CO2 (EC 2.2.1.6)
   no enzyme is linked to this step in the database
   follows step 7
11. H+ + (S)-2-aceto-2-hydroxybutanoate + NADPH => (R)-2,3-dihydroxy-3-methylpentanoate + NADP+ (EC 1.1.1.86)
   no enzyme is linked to this step in the database
12. (R)-2,3-dihydroxy-3-methylpentanoate => (3S)-3-methyl-2-oxopentanoate + H2O (EC 4.2.1.9)
   no enzyme is linked to this step in the database
13. L-glutamate + (3S)-3-methyl-2-oxopentanoate => L-isoleucine + 2-oxoglutarate (EC 2.6.1.42)
   no enzyme is linked to this step in the database

Genes (16): Zosma01g29780, Zosma05g25870, Zosma04g05050, Zosma06g03290, Zosma06g16080, Zosma01g23230, Zosma06g24590, Zosma03g24700, Zosma01g25630, Zosma02g13860, Zosma07g02820, Zosma01g42590, Zosma07g03130, Zosma05g04900, Zosma05g23860, Zosma06g09740

The pathway described above is: superpathway of L-isoleucine biosynthesis I

Identifier: PWY-3001
Pathway class: L-isoleucine Biosynthesis
Sub-pathways: L-isoleucine biosynthesis I (from threonine); L-threonine biosynthesis; L-homoserine biosynthesis; L-aspartate biosynthesis
Linked pathways: oxaloacetate -> TCA cycle I (prokaryotic)
Evidence in the reference record: computational

Summary (from the reference record of this pathway):
In AraCyc: This pathway has been computationally predicted to exist in Arabidopsis thaliana and has been filtered through a preliminary screen of human curation, during which it was assessed, based on various cues found in the literature (e.g.: chemical compounds found in Arabidopsis; mention of pathway/reactions), that the pathway might be relevant in Arabidopsis. Nevertheless, its existence in Arabidopsis requires to be experimentally ascertained. Further curation will ensue to confirm the first pass of validation.
